# Aminoacyl-tRNA biosynthesis - Treponema putidum
KEGG pathway tpk00970
Organism: Treponema putidum (Prokaryotes > Bacteria > Spirochaetota > Treponema)
Derived from the reference map by orthology, which does not show that the pathway is active here.
Class: Genetic Information Processing > Translation

## Reactions
- L-Tyrosine => L-Tyrosyl-tRNA(Tyr). ATP + L-Tyrosine + tRNA(Tyr) <=> AMP + Diphosphate + L-Tyrosyl-tRNA(Tyr) (R02918, EC 6.1.1.1). Catalysed by tyrosyl-tRNA synthetase: JO40_02065.
- L-Alanine => L-Alanyl-tRNA. ATP + L-Alanine + tRNA(Ala) <=> AMP + Diphosphate + L-Alanyl-tRNA (R03038, EC 6.1.1.7). Catalysed by alanyl-tRNA synthetase: JO40_10885.
- L-Arginine => L-Arginyl-tRNA(Arg). ATP + L-Arginine + tRNA(Arg) <=> AMP + Diphosphate + L-Arginyl-tRNA(Arg) (R03646, EC 6.1.1.19). Catalysed by arginyl-tRNA synthetase: JO40_07945.
- L-Asparaginyl-tRNA(Asn) => L-Aspartyl-tRNA(Asn). L-Asparaginyl-tRNA(Asn) + L-Glutamate + Orthophosphate + ADP <=> L-Aspartyl-tRNA(Asn) + L-Glutamine + ATP + H2O (R04212, EC 6.3.5.6). Catalysed by aspartyl-tRNA(Asn)/glutamyl-tRNA(Gln) amidotransferase subunit A: JO40_02855; aspartyl-tRNA(Asn)/glutamyl-tRNA(Gln) amidotransferase subunit B: JO40_02860; aspartyl-tRNA(Asn)/glutamyl-tRNA(Gln) amidotransferase subunit C: JO40_02850.
- L-Cysteine => L-Cysteinyl-tRNA(Cys). ATP + L-Cysteine + tRNA(Cys) <=> AMP + Diphosphate + L-Cysteinyl-tRNA(Cys) (R03650, EC 6.1.1.16). Catalysed by cysteinyl-tRNA synthetase: cysS (JO40_04980).
- Glutaminyl-tRNA => L-Glutamyl-tRNA(Gln). Glutaminyl-tRNA + L-Glutamate + Orthophosphate + ADP <=> L-Glutamyl-tRNA(Gln) + L-Glutamine + ATP + H2O (R03905, EC 6.3.5.7). Catalysed by aspartyl-tRNA(Asn)/glutamyl-tRNA(Gln) amidotransferase subunit A: JO40_02855; aspartyl-tRNA(Asn)/glutamyl-tRNA(Gln) amidotransferase subunit B: JO40_02860; aspartyl-tRNA(Asn)/glutamyl-tRNA(Gln) amidotransferase subunit C: JO40_02850.
- Glycine => Glycyl-tRNA(Gly). ATP + Glycine + tRNA(Gly) <=> AMP + Diphosphate + Glycyl-tRNA(Gly) (R03654, EC 6.1.1.14). Catalysed by glycyl-tRNA synthetase: JO40_05415.
- L-Histidine => L-Histidyl-tRNA(His). ATP + L-Histidine + tRNA(His) <=> AMP + Diphosphate + L-Histidyl-tRNA(His) (R03655, EC 6.1.1.21). Catalysed by histidyl-tRNA synthetase: JO40_09980.
- L-Isoleucine => L-Isoleucyl-tRNA(Ile). ATP + L-Isoleucine + tRNA(Ile) <=> AMP + Diphosphate + L-Isoleucyl-tRNA(Ile) (R03656, EC 6.1.1.5). Catalysed by isoleucyl-tRNA synthetase: JO40_03655.
- L-Leucine => L-Leucyl-tRNA. ATP + L-Leucine + tRNA(Leu) <=> AMP + Diphosphate + L-Leucyl-tRNA (R03657, EC 6.1.1.4). Catalysed by leucyl-tRNA synthetase: JO40_00040.
- L-Methionine => L-Methionyl-tRNA. ATP + L-Methionine + tRNA(Met) <=> AMP + Diphosphate + L-Methionyl-tRNA (R03659, EC 6.1.1.10). Catalysed by methionyl-tRNA synthetase: JO40_00310.
- L-Methionyl-tRNA + 10-Formyltetrahydrofolate <=> Tetrahydrofolate + N-Formylmethionyl-tRNA (R03940, EC 2.1.2.9). Catalysed by methionyl-tRNA formyltransferase: JO40_11535.
- L-Phenylalanine => L-Phenylalanyl-tRNA(Phe). ATP + L-Phenylalanine + tRNA(Phe) <=> AMP + Diphosphate + L-Phenylalanyl-tRNA(Phe) (R03660, EC 6.1.1.20). Catalysed by phenylalanyl-tRNA synthetase alpha chain: pheS (JO40_03570); phenylalanyl-tRNA synthetase beta chain: JO40_13025.
- L-Proline => L-Prolyl-tRNA(Pro). ATP + L-Proline + tRNA(Pro) <=> AMP + Diphosphate + L-Prolyl-tRNA(Pro) (R03661, EC 6.1.1.15). Catalysed by prolyl-tRNA synthetase: JO40_08265.
- L-Serine => L-Seryl-tRNA(Ser). ATP + L-Serine + tRNA(Ser) <=> AMP + Diphosphate + L-Seryl-tRNA(Ser) (R03662, EC 6.1.1.11). Catalysed by seryl-tRNA synthetase: JO40_01735.
- L-Threonine => L-Threonyl-tRNA(Thr). ATP + L-Threonine + tRNA(Thr) <=> AMP + Diphosphate + L-Threonyl-tRNA(Thr) (R03663, EC 6.1.1.3). Catalysed by threonyl-tRNA synthetase: JO40_08440.
- L-Tryptophan => L-Tryptophanyl-tRNA(Trp). ATP + L-Tryptophan + tRNA(Trp) <=> AMP + Diphosphate + L-Tryptophanyl-tRNA(Trp) (R03664, EC 6.1.1.2). Catalysed by tryptophanyl-tRNA synthetase: JO40_11330.
- L-Valine => L-Valyl-tRNA(Val). ATP + L-Valine + tRNA(Val) <=> AMP + Diphosphate + L-Valyl-tRNA(Val) (R03665, EC 6.1.1.9). Catalysed by valyl-tRNA synthetase: JO40_12230.
- L-Aspartate => L-Aspartyl-tRNA(Asp). tRNA(Asp) + L-Aspartate + ATP <=> L-Aspartyl-tRNA(Asp) + Diphosphate + AMP (R05577, EC 6.1.1.12). Catalysed by aspartyl-tRNA synthetase: aspS (JO40_11325).
- L-Glutamate => L-Glutamyl-tRNA(Glu). tRNA(Glu) + L-Glutamate + ATP <=> L-Glutamyl-tRNA(Glu) + Diphosphate + AMP (R05578, EC 6.1.1.17). Catalysed by glutamyl-tRNA synthetase: JO40_05335.
- L-Serine => L-Seryl-tRNA(Sec). ATP + L-Serine + tRNA(Sec) <=> AMP + Diphosphate + L-Seryl-tRNA(Sec) (R08218, EC 6.1.1.11). Catalysed by seryl-tRNA synthetase: JO40_01735.
- L-Seryl-tRNA(Sec) => L-Selenocysteinyl-tRNA(Sec). L-Seryl-tRNA(Sec) + Selenophosphoric acid <=> L-Selenocysteinyl-tRNA(Sec) + Orthophosphate (R08219, EC 2.9.1.1). Catalysed by L-seryl-tRNA(Ser) seleniumtransferase: JO40_07450.

## Other genes on the map
- JO40_05965: tRNA-Ala [K14218]
- JO40_02490: tRNA-Ala [K14218]
- JO40_02835: tRNA-Ala [K14218]
- JO40_13425: tRNA-Ala [K14218]
- JO40_01510: tRNA-Arg [K14219]
- JO40_13050: tRNA-Arg [K14219]
- JO40_13130: tRNA-Arg [K14219]
- JO40_04555: tRNA-Arg [K14219]
- JO40_01890: tRNA-Asn [K14220]
- JO40_02360: tRNA-Asp [K14221]
- JO40_05445: tRNA-Cys [K14222]
- JO40_03320: tRNA-Gln [K14223]
- JO40_13010: tRNA-Gln [K14223]
- JO40_03315: tRNA-Glu [K14224]
- JO40_11790: tRNA-Glu [K14224]
- JO40_00185: tRNA-Gly [K14225]
- JO40_10830: tRNA-Gly [K14225]
- JO40_11165: tRNA-Gly [K14225]
- JO40_13135: tRNA-His [K14226]
- JO40_02330: tRNA-Leu [K14228]
- JO40_06910: tRNA-Leu [K14228]
- JO40_10535: tRNA-Leu [K14228]
- JO40_10835: tRNA-Leu [K14228]
- JO40_12780: tRNA-Leu [K14228]
- JO40_03340: tRNA-Lys [K14229]
- JO40_08195: tRNA-Lys [K14229]
- JO40_08745: tRNA-Met [K14230]
- JO40_12255: tRNA-Met [K14230]
- JO40_01805: tRNA-Met [K14230]
- JO40_10505: tRNA-Phe [K14231]
- JO40_02355: tRNA-Pro [K14232]
- JO40_10555: tRNA-Pro [K14232]
- JO40_01505: tRNA-Pro [K14232]
- JO40_04550: tRNA-Ser [K14233]
- JO40_04565: tRNA-Ser [K14233]
- JO40_11070: tRNA-Thr [K14234]
- JO40_00805: tRNA-Thr [K14234]
- JO40_11475: tRNA-Thr [K14234]
- JO40_00795: tRNA-Trp [K14235]
- JO40_11075: tRNA-Tyr [K14236]
- JO40_10945: tRNA-Val [K14237]
- JO40_12215: tRNA-Val [K14237]
